A KEGG organism pathway
Organism: Mesorhizobium onobrychidis (Prokaryotes > Bacteria > Alphaproteobacteria > Mesorhizobium)
Projected from a reference pathway through KEGG orthologs, so not all of it need apply to this organism.

[Reaction sequence 1 (genes listed for only part of it)]
1. UDP-N-acetyl-alpha-D-glucosamine => UDP-3-O-(3-hydroxytetradecanoyl)-N-acetylglucosamine. (3R)-3-Hydroxytetradecanoyl-[acyl-carrier protein] + UDP-N-acetyl-alpha-D-glucosamine <=> Acyl-carrier protein + UDP-3-O-(3-hydroxytetradecanoyl)-N-acetylglucosamine (R04567, EC 2.3.1.129). Catalysed by UDP-N-acetylglucosamine acyltransferase: lpxA (IHQ72_20705).
2. UDP-3-O-(3-hydroxytetradecanoyl)-N-acetylglucosamine => UDP-3-O-(3-hydroxytetradecanoyl)-D-glucosamine. UDP-3-O-(3-hydroxytetradecanoyl)-N-acetylglucosamine + H2O <=> UDP-3-O-(3-hydroxytetradecanoyl)-D-glucosamine + Acetate (R04587, EC 3.5.1.108). Catalysed by UDP-3-O-[3-hydroxymyristoyl] N-acetylglucosamine deacetylase: IHQ72_16920.
3. UDP-3-O-(3-hydroxytetradecanoyl)-D-glucosamine => UDP-2,3-bis(3-hydroxytetradecanoyl)glucosamine. UDP-3-O-(3-hydroxytetradecanoyl)-D-glucosamine + (3R)-3-Hydroxytetradecanoyl-[acyl-carrier protein] <=> UDP-2,3-bis(3-hydroxytetradecanoyl)glucosamine + Acyl-carrier protein (R04550, EC 2.3.1.191). Catalysed by UDP-3-O-[3-hydroxymyristoyl] glucosamine N-acyltransferase: lpxD (IHQ72_20695).
4. UDP-2,3-bis(3-hydroxytetradecanoyl)glucosamine => Lipid X. UDP-2,3-bis(3-hydroxytetradecanoyl)glucosamine + H2O <=> UMP + Lipid X (R04549, EC 3.6.1.54). Catalysed by UDP-2,3-diacylglucosamine hydrolase: lpxI (IHQ72_20710).
5. UDP-2,3-bis(3-hydroxytetradecanoyl)glucosamine + Lipid X => Lipid A disaccharide. UDP-2,3-bis(3-hydroxytetradecanoyl)glucosamine + Lipid X <=> UDP + Lipid A disaccharide (R04606, EC 2.4.1.182). Catalysed by lipid-A-disaccharide synthase: lpxB (IHQ72_20715).
6. Lipid A disaccharide => 2,3,2'3'-Tetrakis(3-hydroxytetradecanoyl)-D-glucosaminyl-1,6-beta-D-glucosamine 1,4'-bisphosphate. ATP + Lipid A disaccharide <=> ADP + 2,3,2'3'-Tetrakis(3-hydroxytetradecanoyl)-D-glucosaminyl-1,6-beta-D-glucosamine 1,4'-bisphosphate (R04657, EC 2.7.1.130). Catalysed by tetraacyldisaccharide 4'-kinase: IHQ72_24880.
7. 2,3,2'3'-Tetrakis(3-hydroxytetradecanoyl)-D-glucosaminyl-1,6-beta-D-glucosamine 1,4'-bisphosphate => 3-Deoxy-D-manno-octulosonyl-lipid IV(A). 2,3,2'3'-Tetrakis(3-hydroxytetradecanoyl)-D-glucosaminyl-1,6-beta-D-glucosamine 1,4'-bisphosphate + CMP-3-deoxy-D-manno-octulosonate <=> 3-Deoxy-D-manno-octulosonyl-lipid IV(A) + CMP (R04658, EC 2.4.99.12). Catalysed by 3-deoxy-D-manno-octulosonic-acid transferase: waaA (IHQ72_24885).
8. 3-Deoxy-D-manno-octulosonyl-lipid IV(A) => KDO2-lipid IVA. 3-Deoxy-D-manno-octulosonyl-lipid IV(A) + CMP-3-deoxy-D-manno-octulosonate <=> KDO2-lipid IVA + CMP (R05074, EC 2.4.99.13). Catalysed by 3-deoxy-D-manno-octulosonic-acid transferase: waaA.
9. KDO2-lipid IVA => Lauroyl-KDO2-lipid IV(A). Reaction R05146. No gene is listed for this step.
10. Lauroyl-KDO2-lipid IV(A) => KDO2-lipid A. Reaction R05075. No gene is listed for this step.

[Further reactions]
- 3-Deoxy-D-manno-octulosonyl-lipid IV(A) + CMP-3-deoxy-D-manno-octulosonate <=> Di[3-deoxy-D-manno-octulosonyl]-lipid IV(A) + CMP (R06285, EC 2.4.99.13). Catalysed by 3-deoxy-D-manno-octulosonic-acid transferase: waaA.

[Other genes on the map]
- IHQ72_18245: lipid
- waaC (IHQ72_12335): lipopolysaccharide heptosyltransferase I [K02841; EC 2.4.99.23]
- waaF (IHQ72_12340): lipopolysaccharide heptosyltransferase II [K02843; EC 2.4.99.24]

Name of this pathway: Lipopolysaccharide biosynthesis - Mesorhizobium onobrychidis
KEGG pathway moh00540
Class: Metabolism > Glycan biosynthesis and metabolism
